1891094.4 (emmamglass/ProbioticsAndWomensHealth): Citrate cycle (TCA cycle)
Organism: Pandoraea fibrosis
12 reactions and 23 genes.
The model file names no subsystems; reactions are grouped by the subsystem or pathway that their identifiers have in BiGG, VMH, KEGG or MetaCyc, so a group may be only a fragment of its pathway.
Identifiers like lhk:LHK_02418 are KEGG genes, often of other species, which seem to stand in for this genome's matching genes.

1. Complex_II, EC 1.3.5.1
   Succinate + Q <=> Fumarate + QH2  (cytosol)
   Genes: lhk:LHK_02418 or pfib:PI93_011945 or pfib:PI93_018265 or papi:SG18_16920 or caba:SBC2_75270 or pfib:PI93_018275 or pspu:NA29_18985

2. Fumarate Hydratase, EC 4.2.1.2
   L-Malate <=> H2O + Fumarate  (cytosol)
   Genes: pfib:PI93_024460 or pfib:PI93_004500

3. Malate Dehydrogenase (Nad), EC 1.1.1.299, 1.1.1.37
   NAD + L-Malate <=> NADH + Oxaloacetate + H+  (cytosol)
   Genes: pfib:PI93_018285

4. Citrate Synthase, EC 2.3.3.1, 2.3.3.16, 2.3.3.3
   Oxaloacetate + H2O + Acetyl-CoA => Citrate + CoA + H+  (cytosol)
   Genes: pfib:PI93_015745 or pfib:PI93_018250 or pfib:PI93_020675 or vtu:IX91_24070

5. Aconitate Hydratase, EC 4.2.1.3, 4.2.1.4
   Citrate <=> H2O + cis-Aconitate  (cytosol)
   Genes: pfib:PI93_018295 or pfib:PI93_012670 or svc:STVA_00470

6. Aconitate Hydratase, Cytoplasmic, Putative / Citrate Hydro-Lyase/Aconitase, Putative, EC 4.2.1.3
   cis-Aconitate + H2O <=> Isocitrate  (cytosol)
   Genes: pfib:PI93_018295 or pfib:PI93_012670 or svc:STVA_00470

7. Isocitrate:Nadp+ Oxidoreductase, EC 1.1.1.42
   Isocitrate + NADP <=> NADPH + H+ + Oxalosuccinate  (cytosol)
   Genes: pfib:PI93_011365 or pfib:PI93_008670

8. IDH (ambiguous), EC 1.1.1.42, 4.1.1.-
   Oxalosuccinate + H+ => CO2 + 2-Oxoglutarate  (cytosol)
   Genes: pfib:PI93_011365 or pfib:PI93_008670

9. 2-Oxoglutarate Dehydrogenase E1 Component, Putative / Oxoglutarate Decarboxylase, Putative / Alpha-Ketoglutaric Dehydrogenase, Putative, EC 1.2.4.2
   2-Oxoglutarate + TPP + H+ => 3-Carboxy-1-hydroxypropyl-ThPP + CO2  (cytosol)
   Genes: pfib:PI93_013610

10. 2-oxoglutarate dehydrogenase E1 component, putative / oxoglutarate decarboxylase, putative / alpha-ketoglutaric dehydrogenase, putative, EC 1.2.4.2
   Enzyme N6-(lipoyl)lysine + 3-Carboxy-1-hydroxypropyl-ThPP <=> S-Succinyldihydrolipoamide-E + TPP  (cytosol)
   Genes: pfib:PI93_013610

11. 2-oxoacid dehydrogenase family protein, EC 2.3.1.61
   Succinyl-CoA + Dihydrolipoamide-E <=> S-Succinyldihydrolipoamide-E + CoA  (cytosol)
   Genes: pfib:PI93_013615

12. Succinate Thiokinase, EC 6.2.1.5
   ATP + CoA + Succinate <=> ADP + Phosphate + Succinyl-CoA  (cytosol)
   Genes: pfib:PI93_007030 or pfib:PI93_007035